One subsystem of EMBL GEMs Bathymodiolus azoricus thioautotrophic gill symbiont BazSymA, a genome-scale metabolic model of Bathymodiolus azoricus thioautotrophic gill symbiont BazSymA: 15 reactions and 6 genes.
The model file names no subsystems; reactions are grouped by the subsystem or pathway that their identifiers have in BiGG, VMH, KEGG or MetaCyc, so a group may be only a fragment of its pathway.

1. Acetaldehyde reversible transport
   Acetaldehyde [extracellular space] <-> Acetaldehyde [cytosol]
   Genes: none (spontaneous)

2. Benzoate transport (diffusion)
   Benzoate [extracellular space] <-> Benzoate [cytosol]
   Genes: none (spontaneous)

3. CO2 transporter via diffusion
   CO2 [extracellular space] <-> CO2 [cytosol]
   Genes: none (spontaneous)

4. Ethanolamine transport via diffusion  extracellular
   Ethanolamine [extracellular space] <-> Ethanolamine [cytosol]

5. H2O transport via diffusion
   H2O [extracellular space] <-> H2O [cytosol]
   Genes: none (spontaneous)

6. H2St
   Hydrogen sulfide [extracellular space] <-> Hydrogen sulfide [cytosol]
   Genes: none (spontaneous)

7. Potassium reversible transport  via proton symport
   H+ [extracellular space] + Potassium [extracellular space] -> H+ [cytosol] + Potassium [cytosol]
   Genes: WP_090716149.1

8. Sodium proton antiporter  HNA is 11
   Sodium [cytosol] + H+ [extracellular space] -> H+ [cytosol] + Sodium [extracellular space]
   Genes: WP_090716252.1

9. Ammonia reversible transport
   Ammonium [extracellular space] <-> Ammonium [cytosol]
   Genes: WP_090714594.1 (can also be spontaneous)

10. NO transport (diffusion)
   Nitric oxide [extracellular space] <-> Nitric oxide [cytosol]

11. O2 transport  diffusion
   O2 [extracellular space] <-> O2 [cytosol]
   Genes: none (spontaneous)

12. Phosphate reversible transport via symport
   H+ [extracellular space] + Phosphate [extracellular space] <-> H+ [cytosol] + Phosphate [cytosol]
   Genes: WP_090716267.1

13. SO4t4 2
   2 Sodium [extracellular space] + Sulfate [extracellular space] -> 2 Sodium [cytosol] + Sulfate [cytosol]
   Genes: WP_090715042.1

14. Spermidine transport out via proton antiport
   Spermidine [cytosol] + H+ [extracellular space] -> H+ [cytosol] + Spermidine [extracellular space]
   Genes: WP_090714771.1

15. Xanthosine transport in via proton symport
   H+ [extracellular space] + Xanthosine [extracellular space] <-> H+ [cytosol] + Xanthosine [cytosol]

Subsystem: Transport, extracellular